Organism: Nitratifractor salsuginis DSM 16511, genome GCF_000186245.1 (Campylobacterota); 10 of 16 orthologous groups of one pathway present.

- RsmA, 16S rRNA A1518 and A1519 N6-dimethyltransferase RsmA/KsgA/DIM1 (COG0030; EC 2.1.1.182): NITSA_RS00325 (WP_013553031.1, 286 aa)
  adenosine(1518)/adenosine(1519) in 16S rRNA + 4 S-adenosyl-L-methionine = N(6)-dimethyladenosine(1518)/N(6)-dimethyladenosine(1519) in 16S rRNA + 4 S-adenosyl-L-homocysteine + 4 H(+)
- RsmB, 16S rRNA C967 or C1407 C5-methylase, RsmB/RsmF family (COG0144; EC 2.1.1.176): NITSA_RS07410 (WP_013554400.1, 319 aa)
  cytidine(967) in 16S rRNA + S-adenosyl-L-methionine = 5-methylcytidine(967) in 16S rRNA + S-adenosyl-L-homocysteine + H(+)
- RsmD, 16S rRNA G966 N2-methylase RsmD (COG0742; EC 2.1.1.171): NITSA_RS03875 (WP_013553723.1, 209 aa)
  guanosine(966) in 16S rRNA + S-adenosyl-L-methionine = N(2)-methylguanosine(966) in 16S rRNA + S-adenosyl-L-homocysteine + H(+)
- RsmE, 16S rRNA U1498 N3-methylase RsmE (COG1385; EC 2.1.1.193): NITSA_RS09360 (WP_013554786.1, 225 aa)
  uridine(1498) in 16S rRNA + S-adenosyl-L-methionine = N(3)-methyluridine(1498) in 16S rRNA + S-adenosyl-L-homocysteine + H(+)
- RsmG, 16S rRNA G527 N7-methylase RsmG (COG0357; EC 2.1.1.170): NITSA_RS09660 (WP_013554847.1, 199 aa)
  guanosine(527) in 16S rRNA + S-adenosyl-L-methionine = N(7)-methylguanosine(527) in 16S rRNA + S-adenosyl-L-homocysteine
- RmsH, 16S rRNA C1402 N4-methylase RsmH (COG0275; EC 2.1.1.199): NITSA_RS07305 (WP_013554379.1, 319 aa)
  cytidine(1402) in 16S rRNA + S-adenosyl-L-methionine = N(4)-methylcytidine(1402) in 16S rRNA + S-adenosyl-L-homocysteine + H(+)
- RsmI, 16S rRNA C1402 (ribose-2'-O) methylase RsmI (COG0313; EC 2.1.1.198): NITSA_RS09350 (WP_013554784.1, 273 aa)
  cytidine(1402) in 16S rRNA + S-adenosyl-L-methionine = 2'-O-methylcytidine(1402) in 16S rRNA + S-adenosyl-L-homocysteine + H(+)
- RimM, 16S rRNA maturation factor RimM (COG0806): NITSA_RS07000 (WP_013554323.1, 175 aa)
- RsuA, 16S rRNA U516 or 23S rRNA U2605 pseudouridylate synthase RsuA (COG1187; EC 5.4.99.19): NITSA_RS00310 (WP_013553028.1, 263 aa), NITSA_RS06545 (WP_013554234.1, 192 aa)
  uridine(516) in 16S rRNA = pseudouridine(516) in 16S rRNA
- YbeY, 16S rRNA maturation RNase YbeY (COG0319): NITSA_RS07730 (WP_013554463.1, 142 aa)
Not found in this genome: RsmC (COG2813), IMP4 (COG2136), Nop10 (COG2260), Tsr3 (COG2042), GAR1 (COG3277), RlmE (COG0293)

Pathway or system: 16S rRNA modification.
